A KEGG organism pathway
Organism: Pseudomonas defluvii (Prokaryotes > Bacteria > other Gammaproteobacteria > Pseudomonas)
Projected from a reference pathway through KEGG orthologs, so not all of it need apply to this organism.
Only part of this genome's gene assignments is listed here.

Reaction sequence 1 (genes listed for only part of it):
1) L-Valine <=> 3-Methyl-2-oxobutanoic acid. Reaction R01214.
2) 3-Methyl-2-oxobutanoic acid => 2-Dehydropantoate. 5,10-Methylenetetrahydrofolate + 3-Methyl-2-oxobutanoic acid + H2O <=> Tetrahydrofolate + 2-Dehydropantoate (R01226, EC 2.1.2.11). Catalysed by 3-methyl-2-oxobutanoate hydroxymethyltransferase: panB (QEP73_01330), panB (QEP73_16190).
3) 2-Dehydropantoate <=> (R)-Pantoate. Reaction R02472.
4) New starting compound: L-Aspartate => beta-Alanine. L-Aspartate <=> beta-Alanine + CO2 (R00489, EC 4.1.1.11). Catalysed by aspartate 1-decarboxylase: QEP73_01340.
5) (R)-Pantoate + beta-Alanine => Pantothenate. ATP + (R)-Pantoate + beta-Alanine <=> AMP + Diphosphate + Pantothenate (R02473, EC 6.3.2.1). Catalysed by pantoate--beta-alanine ligase: panC (QEP73_01335).

Further reactions:
  Pantetheine 4'-phosphate <=> Dephospho-CoA. ATP + Pantetheine 4'-phosphate <=> Diphosphate + Dephospho-CoA (R03035, EC 2.7.7.3). Catalysed by pantetheine-phosphate adenylyltransferase: coaD (QEP73_06675).
  Dephospho-CoA => CoA. ATP + Dephospho-CoA <=> ADP + CoA (R00130, EC 2.7.1.24). Catalysed by dephospho-CoA kinase: coaE (QEP73_01035).
  Pantetheine 4'-phosphate <=> Dephospho-CoA. Dephospho-CoA + H2O <=> Pantetheine 4'-phosphate + AMP (R03036, EC 3.6.1.9). Catalysed by nucleoside triphosphate diphosphatase: mazG (QEP73_23120).
  Pyruvate => (S)-2-Acetolactate. (S)-2-Acetolactate + CO2 <=> 2 Pyruvate (R00226, EC 2.2.1.6). Catalysed by acetolactate synthase I/II/III large subunit: QEP73_01240, QEP73_04230; acetolactate synthase I/III small subunit: ilvN (QEP73_01235).
  (S)-2-Acetolactate => (R)-2,3-Dihydroxy-3-methylbutanoate. (R)-2,3-Dihydroxy-3-methylbutanoate + NADP+ <=> (S)-2-Acetolactate + NADPH + H+ (R04439, EC 1.1.1.86). Catalysed by ketol-acid reductoisomerase: ilvC (QEP73_01230).
  (R)-2,3-Dihydroxy-3-methylbutanoate => 3-Methyl-2-oxobutanoic acid. (R)-2,3-Dihydroxy-3-methylbutanoate <=> 3-Methyl-2-oxobutanoic acid + H2O (R04441, EC 4.2.1.9). Catalysed by dihydroxy-acid dehydratase: ilvD (QEP73_06710).
  5,6-Dihydrouracil <=> Uracil. 5,6-Dihydrouracil + NAD+ <=> Uracil + NADH + H+ (R00977, EC 1.3.1.1). Catalysed by dihydropyrimidine dehydrogenase (NAD+) subunit PreA: preA (QEP73_16570).
  5,6-Dihydrouracil => 3-Ureidopropionate. 5,6-Dihydrouracil + H2O <=> 3-Ureidopropionate (R02269, EC 3.5.2.2). Catalysed by dihydropyrimidinase: hydA (QEP73_16580).

The pathway described above: Pantothenate and CoA biosynthesis - Pseudomonas defluvii
KEGG pathway pdeu00770
Class: Metabolism > Metabolism of cofactors and vitamins

Modules complete in this genome:
  Valine/isoleucine biosynthesis, pyruvate => valine / 2-oxobutanoate => isoleucine (M00019)
  Pyrimidine degradation, uracil => beta-alanine, thymine => 3-aminoisobutanoate (M00046)
  Pantothenate biosynthesis, valine/L-aspartate => pantothenate (M00119)
  Coenzyme A biosynthesis, pantothenate => CoA (M00120)
